L-methionine biosynthesis via de novo pathway in Acetobacter syzygii

Class: Amino-acid biosynthesis. Proteins placed by automatic annotation (unreviewed entries).

Sub-pathway: L-homocysteine from O-succinyl-L-homoserine
Step 1 of 1. Genes: metZ (B9K05_04075, A0A270BQ70)
  O-succinyl-L-homoserine + hydrogen sulfide = L-homocysteine + succinate [RHEA:27826]

Sub-pathway: L-homoserine from L-aspartate
Step 1 of 3: aspartate kinase (EC 2.7.2.4). Genes: B9K05_03470 (A0A270BTV3)
  L-aspartate + ATP = 4-phospho-L-aspartate + ADP [RHEA:23776]
Step 2 of 3: aspartate-semialdehyde dehydrogenase (EC 1.2.1.11). Genes: asd (B9K05_11100, A0A270BBA5)
  L-aspartate 4-semialdehyde + phosphate + NADP(+) = 4-phospho-L-aspartate + NADPH + H(+) [RHEA:24284]

Sub-pathway: L-methionine from L-homocysteine (MetH route)
Step 1 of 1: methionine synthase (EC 2.1.1.13). Genes: B9K05_08075 (A0A270BKY0)
  (6S)-5-methyl-5,6,7,8-tetrahydrofolate + L-homocysteine = (6S)-5,6,7,8-tetrahydrofolate + L-methionine [RHEA:11172]

Sub-pathway: O-acetyl-L-homoserine from L-homoserine
Step 1 of 1: homoserine O-acetyltransferase (EC 2.3.1.31). Genes: metXA (B9K05_05865, A0A270BNN2)
  L-homoserine + acetyl-CoA = O-acetyl-L-homoserine + CoA [RHEA:13701]

Not placed at a step:
Other members. Genes: B9K05_05120 (A0A270BQN6)
